A KEGG organism pathway
Organism: Drosophila simulans (Eukaryotes > Animals > Insects > Diptera)
The steps and any description are KEGG's general ones. This genome's genes are matched to them by orthology.

Reactions:
- 2-Aminoethylphosphonate => CMP-2-aminoethylphosphonate. CTP + 2-Aminoethylphosphonate <=> Diphosphate + CMP-2-aminoethylphosphonate (R04247, EC 2.7.7.14). Catalysed by ethanolamine-phosphate cytidylyltransferase: Dsim_GD23872 (Dsimw501_GD23872).
- CMP-2-aminoethylphosphonate => Diacylglyceryl-2-aminoethylphosphonate. CMP-2-aminoethylphosphonate + 1,2-Diacyl-sn-glycerol <=> CMP + Diacylglyceryl-2-aminoethylphosphonate (R04920, EC 2.7.8.1). Catalysed by ethanolaminephosphotransferase: Dsim_GD22469 (Dsimw501_GD22469), Dsim_GD24219 (Dsimw501_GD24219).
- N-Trimethyl-2-aminoethylphosphonate => CMP-N-trimethyl-2-aminoethylphosphonate. CTP + N-Trimethyl-2-aminoethylphosphonate <=> Diphosphate + CMP-N-trimethyl-2-aminoethylphosphonate (R02590, EC 2.7.7.15). Catalysed by choline-phosphate cytidylyltransferase: Dsim_GD13623 (Dsimw501_GD13623), Dsim_GD13624 (Dsimw501_GD13624).

The pathway described above: Phosphonate and phosphinate metabolism - Drosophila simulans
KEGG pathway dsi00440
Class: Metabolism > Metabolism of other amino acids

Natural products containing carbon-phosphorous bonds, so-called C-P compounds, are derivatives of phosphonate and phosphinate with substitution of alkyl group for hydrogen of phosphorus-hydrogen bonds. C-P compounds have been found in many organisms, but only protists and bacteria, mostly Actinobacteria, have biosynthetic capacity. A common reaction in the biosynthetic pathway is C-P bond forming reaction from phosphoenolpyruvate (PEP) to phosphonopyruvate (PnPy) catalyzed by PEP phosphomutase. 2-Aminoethylphosphonate (AEP) is the most abundant C-P compound in the natural world. AEP derivatives include phosphonoprotein, phosphonoglycan, and phosphonolipid. Other known C-P compounds are bioactive substances used in medicine (antibiotics) and agriculture (herbicide) such as fosfomycin, FR-33289, rhizocticin, and bialaphos.
